Protein homeostasis > protein quality control > cytosolic  Hsp70 chaperone system > nucleotide exchange factor (FES1)
Citrus clementina, MapMan bin assignment (PLAZA 5.0)

Identifier: 19.1.5.3
Parent bin: Protein homeostasis > protein quality control > cytosolic  Hsp70 chaperone system

Genes assigned to this bin (1):
- LOC18039711 (hsp70 nucleotide exchange factor fes1)
